L-arginine degradation via ADI pathway in Vibrio ishigakensis

Class: Amino-acid degradation. Proteins placed by automatic annotation (unreviewed entries).

Sub-pathway: carbamoyl phosphate from L-arginine
Step 1 of 2: arginine deiminase (EC 3.5.3.6). Genes: arcA (JCM19231_1353, A0A0B8P356)
  L-arginine + H2O = L-citrulline + NH4(+) [RHEA:19597]
